A KEGG organism pathway
Organism: Pezoporus occidentalis (night parrot) (Eukaryotes > Animals > Birds > Psittaciformes)
Derived from the reference map by orthology, which does not show that the pathway is active here.
Only part of this genome's gene assignments is listed here.

Reactions:
OPC8-CoA => trans-2-Enoyl-OPC8-CoA. OPC8-CoA + FAD <=> trans-2-Enoyl-OPC8-CoA + FADH2 (R07888, EC 1.3.3.6). Catalysed by acyl-CoA oxidase: ACOX1 (134170648), ACOX3 (134174113).
3-Oxo-OPC8-CoA => OPC6-CoA. OPC6-CoA + Acetyl-CoA <=> CoA + 3-Oxo-OPC8-CoA (R07891, EC 2.3.1.16). Catalysed by acetyl-CoA acyltransferase 1: ACAA1 (134165038).
OPC6-CoA => trans-2-Enoyl-OPC6-CoA. OPC6-CoA + FAD <=> trans-2-Enoyl-OPC6-CoA + FADH2 (R07892, EC 1.3.3.6). Catalysed by acyl-CoA oxidase: ACOX1, ACOX3.
3-Oxo-OPC6-CoA => OPC4-CoA. OPC4-CoA + Acetyl-CoA <=> CoA + 3-Oxo-OPC6-CoA (R07895, EC 2.3.1.16). Catalysed by acetyl-CoA acyltransferase 1: ACAA1.
OPC4-CoA => trans-2-Enoyl-OPC4-CoA. OPC4-CoA + FAD <=> trans-2-Enoyl-OPC4-CoA + FADH2 (R07896, EC 1.3.3.6). Catalysed by acyl-CoA oxidase: ACOX1, ACOX3.
3-Oxo-OPC4-CoA => (+)-7-Isojasmonic acid CoA. (+)-7-Isojasmonic acid CoA + Acetyl-CoA <=> CoA + 3-Oxo-OPC4-CoA (R07899, EC 2.3.1.16). Catalysed by acetyl-CoA acyltransferase 1: ACAA1.
(9Z,12Z,15Z)-Octadecatrienoic acid => Stearidonic acid. (9Z,12Z,15Z)-Octadecatrienoic acid + Reduced acceptor + Oxygen <=> Stearidonic acid + Acceptor + 2 H2O (R07861, EC 1.14.19.-). Catalysed by acyl-CoA 6-desaturase (Delta-6 desaturase): 134165312.
Phosphatidylcholine => (9Z,12Z,15Z)-Octadecatrienoic acid. Phosphatidylcholine + H2O <=> 1-Acyl-sn-glycero-3-phosphocholine + (9Z,12Z,15Z)-Octadecatrienoic acid (R07859, EC 3.1.1.4). Catalysed by secretory phospholipase A2: PLA2G12B (134160009), PLA2G10 (134160151), 134165772, PLA2G1B (134170321), PLA2G12A (134172998); phospholipase B1, membrane-associated: PLB1 (134173200).

The pathway described above: alpha-Linolenic acid metabolism - Pezoporus occidentalis (night parrot)
KEGG pathway pocc00592
Class: Metabolism > Lipid metabolism
